UDP-alpha-D-glucuronate biosynthesis in Metarhizium acridum CQMa 102

Class: Nucleotide-sugar biosynthesis. Proteins placed by automatic annotation (unreviewed entries).

Sub-pathway: UDP-alpha-D-glucuronate from UDP-alpha-D-glucose
Step 1 of 1: UDP-glucose 6-dehydrogenase (EC 1.1.1.22). Genes: MAC_04299 (E9E351)
  UDP-alpha-D-glucose + 2 NAD(+) + H2O = UDP-alpha-D-glucuronate + 2 NADH + 3 H(+) [RHEA:23596]
